L-homocysteine biosynthesis in Kribbella kalugense

Class: Amino-acid biosynthesis. Proteins placed by automatic annotation (unreviewed entries).

Sub-pathway: L-homocysteine from S-adenosyl-L-homocysteine
Step 1 of 1: adenosylhomocysteinase (EC 3.13.2.1). Genes: ahcY (EV650_6600, A0A4R7ZFU5)
  S-adenosyl-L-homocysteine + H2O = L-homocysteine + adenosine [RHEA:21708]
